Pyridoxal 5'-phosphate salvage in Amycolatopsis dendrobii

Class: Cofactor metabolism. Proteins placed by automatic annotation (unreviewed entries).

Sub-pathway: pyridoxal 5'-phosphate from pyridoxine 5'-phosphate
Step 1 of 1: pyridoxal 5'-phosphate synthase (EC 1.4.3.5). Genes: pdxH (H4281_04115, A0A7W3Z8Y5)
  pyridoxine 5'-phosphate + O2 = pyridoxal 5'-phosphate + H2O2 [RHEA:15149]
  pyridoxamine 5'-phosphate + O2 + H2O = pyridoxal 5'-phosphate + H2O2 + NH4(+) [RHEA:15817]
